Biosynthesis of various plant secondary metabolites - Thalassoglobus polymorphus
KEGG pathway tpol00999
Organism: Thalassoglobus polymorphus (Prokaryotes > Bacteria > Planctomycetota > Thalassoglobus)
Projected from a reference pathway through KEGG orthologs, so not all of it need apply to this organism.
Class: Metabolism > Biosynthesis of other secondary metabolites

[Reactions]
- L-Methionine => S-Adenosyl-L-methionine. Orthophosphate + Diphosphate + S-Adenosyl-L-methionine <=> ATP + L-Methionine + H2O (R00177, EC 2.5.1.6). Catalysed by S-adenosylmethionine synthetase: metK (Mal48_36630).
- 3-Dehydroshikimate => 3,5-Dehydroshikimate. 3-Dehydroshikimate + NADP+ <=> 3,5-Dehydroshikimate + NADPH + H+ (R12885, EC 1.1.1.25). Catalysed by 3-dehydroquinate dehydratase / shikimate dehydrogenase: aroE_1 (Mal48_38340).
